# Photosynthesis > photophosphorylation > cytochrome b6/f complex > assembly > CCS cytochrome f/c6 maturation system (system II) > assembly factor (Ccs5/CcdA)

Organism: Capsicum annuum
Source: MapMan bin assignment (PLAZA 5.0)

Genes assigned to this bin (1):
- CAN.G162.104

Identifier: 1.1.2.9.2.3
Parent bin: Photosynthesis > photophosphorylation > cytochrome b6/f complex > assembly > CCS cytochrome f/c6 maturation system (system II)
